Organism: Carica papaya
Source: PapayaCyc enzyme list, placed on PMN pathways by enzyme name (computationally predicted pathway/genome database)

Steps:
1. fumarate + H2O <=> (S)-malate (EC 4.2.1.2)
   enzyme: fumarase C, encoded by EVM.TU.SUPERCONTIG_27.118, EVM.TU.SUPERCONTIG_151.34
   follows step 9
2. (S)-malate + NAD+ <=> oxaloacetate + NADH + H+ (EC 1.1.1.37)
   enzyme: malate dehydrogenase, encoded by EVM.TU.SUPERCONTIG_25.2, EVM.TU.SUPERCONTIG_40.72, EVM.TU.SUPERCONTIG_423.5, EVM.TU.SUPERCONTIG_44.59, EVM.TU.SUPERCONTIG_52.65, evm.TU.contig_33425, evm.TU.contig_43450, EVM.TU.SUPERCONTIG_129.41, EVM.TU.SUPERCONTIG_7.207, EVM.TU.SUPERCONTIG_131.66, EVM.TU.SUPERCONTIG_706.3, EVM.TU.SUPERCONTIG_20.65
3. acetyl-CoA + H2O + oxaloacetate => citrate + coenzyme A + H+ (EC 2.3.3.3, 2.3.3.16, 2.3.3.1)
   enzyme: citrate synthase, encoded by EVM.TU.SUPERCONTIG_50.64, EVM.TU.SUPERCONTIG_189.5
4. citrate <=> cis-aconitate + H2O (EC 4.2.1.3)
   enzyme: aconitase, encoded by EVM.TU.SUPERCONTIG_87.76, EVM.TU.SUPERCONTIG_6.311, EVM.TU.SUPERCONTIG_12.301
5. cis-aconitate + H2O <=> D-threo-isocitrate (EC 4.2.1.3)
   enzyme: aconitase, encoded by EVM.TU.SUPERCONTIG_87.76, EVM.TU.SUPERCONTIG_6.311, EVM.TU.SUPERCONTIG_12.301
6. NAD+ + D-threo-isocitrate => 2-oxoglutarate + NADH + CO2 (EC 1.1.1.286, 1.1.1.41)
   enzyme: isocitrate dehydrogenase, encoded by EVM.TU.SUPERCONTIG_92.119, EVM.TU.SUPERCONTIG_108.34, EVM.TU.SUPERCONTIG_118.1, EVM.TU.SUPERCONTIG_118.2, EVM.TU.SUPERCONTIG_178.11, EVM.TU.SUPERCONTIG_178.15, EVM.TU.SUPERCONTIG_20.195
7. 2-oxoglutarate + coenzyme A + NAD+ => succinyl-CoA + CO2 + NADH (EC 1.2.1.105)
   no enzyme is linked to this step in the database
8. succinyl-CoA + ADP + phosphate <=> succinate + coenzyme A + ATP (EC 6.2.1.5)
   enzyme: succinyl-CoA synthetase, encoded by EVM.TU.SUPERCONTIG_0.121, EVM.TU.SUPERCONTIG_0.123, EVM.TU.SUPERCONTIG_165.34, EVM.TU.SUPERCONTIG_165.35
9. an electron-transfer quinone + succinate [in] <=> an electron-transfer quinol + fumarate [in] (EC 1.3.5.1; location: inner membrane (sensu Gram-negative Bacteria))
   enzyme: succinate dehydrogenase, encoded by EVM.TU.SUPERCONTIG_283.8, EVM.TU.SUPERCONTIG_6.105, evm.TU.contig_35589.2, EVM.TU.SUPERCONTIG_130.56, EVM.TU.SUPERCONTIG_8.57

Genes (35): EVM.TU.SUPERCONTIG_27.118, EVM.TU.SUPERCONTIG_151.34, EVM.TU.SUPERCONTIG_25.2, EVM.TU.SUPERCONTIG_40.72, EVM.TU.SUPERCONTIG_423.5, EVM.TU.SUPERCONTIG_44.59, EVM.TU.SUPERCONTIG_52.65, evm.TU.contig_33425, evm.TU.contig_43450, EVM.TU.SUPERCONTIG_129.41, EVM.TU.SUPERCONTIG_7.207, EVM.TU.SUPERCONTIG_131.66, EVM.TU.SUPERCONTIG_706.3, EVM.TU.SUPERCONTIG_20.65, EVM.TU.SUPERCONTIG_50.64, EVM.TU.SUPERCONTIG_189.5, EVM.TU.SUPERCONTIG_87.76, EVM.TU.SUPERCONTIG_6.311, EVM.TU.SUPERCONTIG_12.301, EVM.TU.SUPERCONTIG_92.119, EVM.TU.SUPERCONTIG_108.34, EVM.TU.SUPERCONTIG_118.1, EVM.TU.SUPERCONTIG_118.2, EVM.TU.SUPERCONTIG_178.11, EVM.TU.SUPERCONTIG_178.15, EVM.TU.SUPERCONTIG_20.195, EVM.TU.SUPERCONTIG_0.121, EVM.TU.SUPERCONTIG_0.123, EVM.TU.SUPERCONTIG_165.34, EVM.TU.SUPERCONTIG_165.35, EVM.TU.SUPERCONTIG_283.8, EVM.TU.SUPERCONTIG_6.105, evm.TU.contig_35589.2, EVM.TU.SUPERCONTIG_130.56, EVM.TU.SUPERCONTIG_8.57

The pathway described above is: TCA cycle II (plants and fungi)

Identifier: PWY-5690
Synonyms: TCA cycle -- aerobic respiration; tricarboxylic acid cycle; citric acid cycle; Szent-Gyorgyi-Krebs cycle; Krebs cycle
Pathway class: TCA cycle
Part of: superpathway of cytosolic glycolysis (plants), pyruvate dehydrogenase and TCA cycle
Evidence in the reference record: computational

Summary (from the reference record of this pathway):
One of the main differences between the eukaryotic TCA cycle (described in this pathway) and the prokaryotic TCA cycle I (prokaryotic) is that the later contains an alternative route between (S)-malate and oxaloacetate, catalyzed by the enzyme malate:quinone oxidoreductase (EC 1.1.99.16). That enzyme is found in some bacteria, but is absence from most eukaryotes, in which the reaction is catalyzed only by the mitochondrial malate dehydrogenase (EC 1.1.1.37). Another difference concerns the enzyme isocitrate dehydrogenase. Prokaryotes possess only an isocitrate dehydrogenase (NADP-dependent) form, which supports both respiration via the TCA cycle and glutamate biosynthesis for anabolic reactions. Eukaryotes, on the other hand, have two types of the enzyme - NADP-dependent forms (EC 1.1.1.42) and NAD-dependent forms (EC 1.1.1.41). It has been shown that the NADP-dependent enzymes are involved primarily in glutamate biosynthesis, while the NAD-dependent enzymes are involved in respiration [PMID 2198251].
